Citrate cycle (TCA cycle) - Micromys minutus (European harvest mouse)
KEGG pathway mmiu00020
Organism: Micromys minutus (European harvest mouse)
Genes are placed on KEGG's reference pathway by orthology. The organism may not use every step.
Only part of this genome's gene assignments is listed here.
Class: Metabolism > Carbohydrate metabolism

The citrate cycle (TCA cycle, Krebs cycle) is an important aerobic pathway for the final steps of the oxidation of carbohydrates and fatty acids. The cycle starts with acetyl-CoA, the activated form of acetate, derived from glycolysis and pyruvate oxidation for carbohydrates and from beta oxidation of fatty acids. The two-carbon acetyl group in acetyl-CoA is transferred to the four-carbon compound of oxaloacetate to form the six-carbon compound of citrate. In a series of reactions two carbons in citrate are oxidized to CO2 and the reaction pathway supplies NADH for use in the oxidative phosphorylation and other metabolic processes. The pathway also supplies important precursor metabolites including 2-oxoglutarate. At the end of the cycle the remaining four-carbon part is transformed back to oxaloacetate. According to the genome sequence data, many organisms seem to lack genes for the full cycle, but contain genes for specific segments.

## Citrate cycle (TCA cycle, Krebs cycle) (module M00009, partly present)
1. Acetyl-CoA + Oxaloacetate <=> Citrate. Reaction R00351.
2. Citrate <=> Isocitrate. Citrate <=> cis-Aconitate + H2O (R01325, EC 4.2.1.3). Catalysed by aconitate hydratase: ACO1 (308437656), ACO2 (308437814). Then: Isocitrate <=> cis-Aconitate + H2O (R01900, EC 4.2.1.3). Catalysed by aconitate hydratase: ACO1, ACO2. Alternatively: Citrate <=> Isocitrate (R01324, EC 4.2.1.3). Catalysed by aconitate hydratase: ACO1, ACO2.
3. Isocitrate <=> 2-Oxoglutarate. Isocitrate + NAD+ <=> 2-Oxoglutarate + CO2 + NADH + H+ (R00709, EC 1.1.1.41). Catalysed by isocitrate dehydrogenase (NAD+): LOC308413496 (308413496), IDH3G (308415325), IDH3A (308431013), IDH3B (308431784).
4. 2-Oxoglutarate + Enzyme N6-(lipoyl)lysine => [Dihydrolipoyllysine-residue succinyltransferase] S-succinyldihydrolipoyllysine. Reaction R00621 then R03316 or R01700.
5. [Dihydrolipoyllysine-residue succinyltransferase] S-succinyldihydrolipoyllysine <=> Succinyl-CoA + Enzyme N6-(dihydrolipoyl)lysine. Reaction R02570.
6. Enzyme N6-(dihydrolipoyl)lysine <=> Enzyme N6-(lipoyl)lysine. Enzyme N6-(dihydrolipoyl)lysine + NAD+ <=> Enzyme N6-(lipoyl)lysine + NADH + H+ (R07618, EC 1.8.1.4). Catalysed by dihydrolipoyl dehydrogenase: DLD (308419503).
7. Succinyl-CoA <=> Succinate. GTP + Succinate + CoA <=> GDP + Orthophosphate + Succinyl-CoA (R00432, EC 6.2.1.4). Catalysed by succinyl-CoA synthetase alpha subunit: SUCLG1 (308432768); succinyl-CoA synthetase beta subunit: SUCLG2 (308418756), SUCLA2 (308427939). Alternatively: ITP + Succinate + CoA <=> IDP + Orthophosphate + Succinyl-CoA (R00727, EC 6.2.1.4). Catalysed by succinyl-CoA synthetase alpha subunit: SUCLG1; succinyl-CoA synthetase beta subunit: SUCLG2, SUCLA2.
8. Succinate <=> Fumarate. Reaction R02164.
9. Fumarate <=> (S)-Malate. (S)-Malate <=> Fumarate + H2O (R01082, EC 4.2.1.2). Catalysed by fumarate hydratase, class II: FH (308421224).
10. (S)-Malate <=> Oxaloacetate. (S)-Malate + NAD+ <=> Oxaloacetate + NADH + H+ (R00342, EC 1.1.1.37). Catalysed by malate dehydrogenase: MDH2 (308439193).

## Further reactions
  Pyruvate + Thiamin diphosphate => 2-(alpha-Hydroxyethyl)thiamine diphosphate. Pyruvate + Thiamin diphosphate <=> 2-(alpha-Hydroxyethyl)thiamine diphosphate + CO2 (R00014, EC 1.2.4.1). Catalysed by pyruvate dehydrogenase E1 component subunit beta: LOC308416558 (308416558), PDHB (308428108).
  2-(alpha-Hydroxyethyl)thiamine diphosphate + Enzyme N6-(lipoyl)lysine <=> [Dihydrolipoyllysine-residue acetyltransferase] S-acetyldihydrolipoyllysine + Thiamin diphosphate (R03270, EC 1.2.4.1). Catalysed by pyruvate dehydrogenase E1 component subunit beta: LOC308416558, PDHB.
  Pyruvate => Oxaloacetate. ATP + Pyruvate + HCO3- <=> ADP + Orthophosphate + Oxaloacetate (R00344, EC 6.4.1.1). Catalysed by pyruvate carboxylase: PC (308417362).
